Organism: Vibrio palustris. Proteins placed by automatic annotation (unreviewed entries).

Sub-pathway: xanthine from guanine
Step 1 of 1: guanine deaminase (EC 3.5.4.3). Genes: guaD (VPAL9027_01830, A0A1R4B4M9)
  guanine + H2O + H(+) = xanthine + NH4(+) [RHEA:14665]

Pathway: guanine degradation (purine metabolism) in Vibrio palustris.
